Capnocytophaga canimorsus NCTC11921

Carbohydrate-active enzymes of this genome, by CAZy family (locus or protein name [GenBank protein]).
Taxonomy ID: 28188
Lineage: cellular organisms; Bacteria; Pseudomonadati; FCB group; Bacteroidota/Chlorobiota group; Bacteroidota; Flavobacteriia; Flavobacteriales; Flavobacteriaceae; Capnocytophaga
Glycoside Hydrolases (GH) in 37 proteins; GlycosylTransferases (GT) in 29 proteins; Carbohydrate Esterases (CE) in 3 proteins; Carbohydrate-Binding Modules (CBM) in 5 proteins

GH2
  NCTC11921_00682 (EbgA) [VEJ18742.1]
  NCTC11921_00870 (Lacz_1) [VEJ18924.1]
  NCTC11921_01630 (Lacz_2) [VEJ19675.1]
GH3
  NCTC11921_00538 (BglB) [VEJ18601.1]
  NCTC11921_00797 (YbbD) [VEJ18856.1]
GH13
  NCTC11921_01877 (GlgB) [VEJ19918.1]
  NCTC11921_01318 (AmY) [VEJ19365.1]
GH18
  NCTC11921_00035 [VEJ18114.1]
GH20
  NCTC11921_01864 [VEJ19905.1]
  NCTC11921_00808 [VEJ18867.1]
  NCTC11921_01849 [VEJ19891.1]
  NCTC11921_01110 [VEJ19161.1]
GH23
  NCTC11921_00452 (Mltd_1) [VEJ18520.1]
GH23+CBM50
  NCTC11921_00707 (Mltd_2) [VEJ18767.1]
GH29
  NCTC11921_00761 [VEJ18820.1]
  NCTC11921_00045 [VEJ18124.1]
  NCTC11921_00356 [VEJ18425.1]
GH30
  NCTC11921_00536 (XynC) [VEJ18599.1]
GH31+CBM32
  NCTC11921_01150 (YicI) [VEJ19199.1]
GH33
  NCTC11921_01941 (NedA) [VEJ19981.1]
GH57
  NCTC11921_01867 [VEJ19908.1]
GH65
  NCTC11921_01373 (KojP) [VEJ19420.1]
GH73+CBM50
  NCTC11921_00451 (LytG) [VEJ18519.1]
GH84
  NCTC11921_00906 [VEJ18960.1]
GH92
  NCTC11921_01535 [VEJ19582.1]
  NCTC11921_01865 [VEJ19906.1]
  NCTC11921_00756 [VEJ18815.1]
  NCTC11921_01666 [VEJ19710.1]
GH95
  NCTC11921_00156 [VEJ18232.1]
GH109
  NCTC11921_01449 [VEJ19496.1]
  NCTC11921_01965 [VEJ20000.1]
GH110
  NCTC11921_00435 (GlaB) [VEJ18503.1]
GH123
  NCTC11921_00701 [VEJ18761.1]
GH130
  NCTC11921_01366 [VEJ19413.1]
GH133
  NCTC11921_01875 [VEJ19916.1]
GH171
  NCTC11921_00593 [VEJ18655.1]
GHnc
  NCTC11921_01090 [VEJ19142.1]
GT2
  NCTC11921_00692 (Pgac_1) [VEJ18752.1]
  NCTC11921_01401 (SpsA) (fragment) [VEJ19448.1]
  NCTC11921_00578 (WbbL) [VEJ18640.1]
  NCTC11921_01425 (YfdH) [VEJ19472.1]
  NCTC11921_00668 (SunS) [VEJ18728.1]
  NCTC11921_00943 (KfoC) [VEJ18997.1]
  NCTC11921_00295 (Arnc_1) [VEJ18365.1]
  NCTC11921_01403 [VEJ19450.1]
  NCTC11921_00880 (Pgac_2) [VEJ18934.1]
  NCTC11921_01779 (Arnc_2) [VEJ19822.1]
GT3+GT35
  NCTC11921_01866 (MalP) [VEJ19907.1]
GT4
  NCTC11921_01410 [VEJ19457.1]
  NCTC11921_01405 (Capd_1) [VEJ19452.1]
  NCTC11921_00671 [VEJ18731.1]
  NCTC11921_00667 (MshA) [VEJ18727.1]
  NCTC11921_01869 [VEJ19910.1]
  NCTC11921_00436 [VEJ18504.1]
  NCTC11921_00258 [VEJ18328.1]
GT5
  NCTC11921_02114 (Glga1) (fragment) [VEJ20143.1]
GT9
  NCTC11921_00489 (RfaF) [VEJ18555.1]
GT19
  NCTC11921_00125 (LpxB) [VEJ18201.1]
GT28
  NCTC11921_01224 (MurG) [VEJ19272.1]
GT30
  NCTC11921_01548 (WaaA) [VEJ19595.1]
GT51
  NCTC11921_01592 (MrcA) [VEJ19637.1]
  NCTC11921_00918 (MrcB) [VEJ18972.1]
GT119
  NCTC11921_01258 (MrdB) [VEJ19306.1]
  NCTC11921_01223 (FtsW) [VEJ19271.1]
GT129
  NCTC11921_01404 [VEJ19451.1]
CE4
  NCTC11921_02163 (Pdaa_2) [VEJ20190.1]
CE11
  NCTC11921_00509 (LpxC) [VEJ18572.1]
CE14
  NCTC11921_00699 [VEJ18759.1]
CBM50
  NCTC11921_00155 (YgaU) [VEJ18231.1]
CBM50+CBM50+CBM50
  NCTC11921_00721 [VEJ18781.1]